Folate metabolism in Pantoea agglomerans 3
Subsystem of AGORA2 Pantoea agglomerans 3, a genome-scale metabolic model of Pantoea agglomerans 3, version 2.01. It holds 21 reactions and 15 genes.
Reactions are grouped by the subsystem they have in other AGORA2 strains.

1. 4-amino-4-deoxychorismate synthase (ADCS), EC 2.6.1.85
   chorismate + L-glutamine => 4-amino-4-deoxychorismate + L-glutamate  (cytoplasm)
   Genes: Pantoea_agglomerans_3__.RAST.CDS.3386 or Pantoea_agglomerans_3__.RAST.CDS.997 or Pantoea_agglomerans_3__.RAST.CDS.998 or Pantoea_agglomerans_3__.RAST.CDS.913

2. 4-aminobenzoate synthase (ADCL), EC 4.1.3.38
   4-amino-4-deoxychorismate => 4-Aminobenzoate + proton + Pyruvate  (cytoplasm)
   Genes: Pantoea_agglomerans_3__.RAST.CDS.1628

3. dihydropteroate synthase (DHPS), EC 2.5.1.15
   2-Amino-4-hydroxy-6-hydroxymethyl-7,8-dihydropteridine + 4-Aminobenzoate => Dihydropteroate + Water  (cytoplasm)
   Genes: Pantoea_agglomerans_3__.RAST.CDS.2631

4. dihydrofolate synthase (DHFS), EC 6.3.2.12
   ATP + Dihydropteroate + L-glutamate => ADP + 7,8-Dihydrofolate + proton + hydrogenphosphate  (cytoplasm)
   Genes: Pantoea_agglomerans_3__.RAST.CDS.427 and Pantoea_agglomerans_3__.RAST.CDS.427

5. dihydrofolate reductase (DHFOR2), EC 1.5.1.3
   7,8-Dihydrofolate + Nicotinamide adenine dinucleotide phosphate <=> Folate + Nicotinamide adenine dinucleotide phosphate - reduced  (cytoplasm)
   Genes: Pantoea_agglomerans_3__.RAST.CDS.2449

6. Dihydrofolate Reductase (DHFR), EC 1.5.1.3
   7,8-Dihydrofolate + proton + Nicotinamide adenine dinucleotide phosphate - reduced <=> Nicotinamide adenine dinucleotide phosphate + 5,6,7,8-Tetrahydrofolate  (cytoplasm)
   Genes: Pantoea_agglomerans_3__.RAST.CDS.2449

7. TetrahydrofolateL-glutamate gamma-ligase (ADP-forming) (FPGS_tm), EC 6.3.2.17
   ATP + L-glutamate + 5,6,7,8-Tetrahydrofolate => ADP + proton + hydrogenphosphate + Tetrahydrofolyl-[Glu](2)  (cytoplasm)
   Genes: Pantoea_agglomerans_3__.RAST.CDS.427 and Pantoea_agglomerans_3__.RAST.CDS.427

8. dihydropteroate synthase (FOLD3), EC 2.5.1.15
   2-Amino-4-hydroxy-6-hydroxymethyl-7,8-dihydropteridine diphosphate + 4-Aminobenzoate => Dihydropteroate + Diphosphate  (cytoplasm)
   Genes: Pantoea_agglomerans_3__.RAST.CDS.2631

9. Folylpolyglutamate Synthetase (10Fthf) (FPGS7), EC 6.3.2.17
   10-Formyltetrahydrofolate + ATP + 4 L-glutamate => 10-formyltetrahydrofolate-[Glu](5) + ADP + 3 Water + proton + hydrogenphosphate  (cytoplasm)
   Genes: Pantoea_agglomerans_3__.RAST.CDS.427 and Pantoea_agglomerans_3__.RAST.CDS.427

10. alkaline phosphatase (Dihydroneopterin) (AKP1), EC 3.1.3.1
   7,8-dihydroneopterin 3-triphosphate(4-) + 3 Water => Dihydroneopterin + 2 proton + 3 hydrogenphosphate  (cytoplasm)

11. dihydroneopterin aldolase (DHNPA), EC 4.1.2.25
   Dihydroneopterin => 2-Amino-4-hydroxy-6-hydroxymethyl-7,8-dihydropteridine + glycolaldehyde  (cytoplasm)
   Genes: Pantoea_agglomerans_3__.RAST.CDS.3611

12. 2-amino-4-hydroxy-6-hydroxymethyldihydropteridine diphosphokinase (HPPK), EC 2.7.6.3
   2-Amino-4-hydroxy-6-hydroxymethyl-7,8-dihydropteridine + ATP => 2-Amino-4-hydroxy-6-hydroxymethyl-7,8-dihydropteridine diphosphate + AMP + proton  (cytoplasm)
   Genes: Pantoea_agglomerans_3__.RAST.CDS.2359

13. 5-Formethyltetrahydrofolate Cyclo-Ligase (FTHFCL), EC 6.3.3.2
   5-formyltetrahydrofolate(2-) + ATP => ADP + 5,10-Methenyltetrahydrofolate + hydrogenphosphate  (cytoplasm)
   Genes: Pantoea_agglomerans_3__.RAST.CDS.3746

14. Methenyltetrahydrofolate Cyclohydrolase (MTHFC), EC 3.5.4.9
   Water + 5,10-Methenyltetrahydrofolate <=> 10-Formyltetrahydrofolate + proton  (cytoplasm)
   Genes: Pantoea_agglomerans_3__.RAST.CDS.2092 and Pantoea_agglomerans_3__.RAST.CDS.2092

15. formyltetrahydrofolate deformylase (FTHFD), EC 3.5.1.10
   10-Formyltetrahydrofolate + Water => Formate + proton + 5,6,7,8-Tetrahydrofolate  (cytoplasm)
   Genes: Pantoea_agglomerans_3__.RAST.CDS.962

16. Methylenetetrahydrofolate Dehydrogenase (NADP) (MTHFD), EC 1.5.1.5
   5,10-Methylenetetrahydrofolate + Nicotinamide adenine dinucleotide phosphate <=> 5,10-Methenyltetrahydrofolate + Nicotinamide adenine dinucleotide phosphate - reduced  (cytoplasm)
   Genes: Pantoea_agglomerans_3__.RAST.CDS.2092 and Pantoea_agglomerans_3__.RAST.CDS.2092

17. methylenetetrahydrofolate reductase NADPH2 (METFR), EC 1.5.1.20
   5-Methyltetrahydrofolate + Nicotinamide adenine dinucleotide phosphate <=> 2 proton + 5,10-Methylenetetrahydrofolate + Nicotinamide adenine dinucleotide phosphate - reduced  (cytoplasm)
   Genes: Pantoea_agglomerans_3__.RAST.CDS.3169

18. GTP 7, 8-8, 9-Dihydrolase (r0120), EC 3.5.4.16
   GTP + Water => Formamidopyrimidine nucleoside triphosphate  (cytoplasm)
   Genes: Pantoea_agglomerans_3__.RAST.CDS.527

19. Formamidopyrimidine Nucleoside Triphosphate 7, 8-8, 9-Dihydrolase (r0775), EC 3.5.4.16
   Formamidopyrimidine nucleoside triphosphate + Water => 2,5-Diaminopyrimidine nucleoside triphosphate + Formate + proton  (cytoplasm)
   Genes: Pantoea_agglomerans_3__.RAST.CDS.527

20. GTP 7, 8-8, 9-Dihydrolase (r0777), EC 3.5.4.16
   2,5-Diaminopyrimidine nucleoside triphosphate => 2,5-Diamino-6-(5-triphosphoryl-3,4-trihydroxy-2-oxopentyl)- amino-4-oxopyrimidine  (cytoplasm)
   Genes: Pantoea_agglomerans_3__.RAST.CDS.527

21. 2-Amino-4-Hydroxy-6- (Erythro-1, 2, 3-Trihydroxypropyl) Dihydropteridine Triphosphate 7, 8-8, 9-Dihydrolase (r0708), EC 3.5.4.16
   7,8-dihydroneopterin 3-triphosphate(4-) + Water => 2,5-Diamino-6-(5-triphosphoryl-3,4-trihydroxy-2-oxopentyl)- amino-4-oxopyrimidine  (cytoplasm)
   Genes: Pantoea_agglomerans_3__.RAST.CDS.527